A KEGG organism pathway
Organism: Alosa sapidissima (American shad) (Eukaryotes > Animals > Fishes > other Teleostei)
Derived from the reference map by orthology, which does not show that the pathway is active here.

Reaction sequence 1
Step 1: D-Fructose 6-phosphate => D-Glucosamine 6-phosphate. L-Glutamine + D-Fructose 6-phosphate <=> L-Glutamate + D-Glucosamine 6-phosphate (R00768, EC 2.6.1.16). Catalysed by glutamine---fructose-6-phosphate transaminase (isomerizing): 121694092, gfpt2 (121709515), gfpt1 (121714760).
Step 2: D-Glucosamine 6-phosphate => N-Acetyl-D-glucosamine 6-phosphate. Acetyl-CoA + D-Glucosamine 6-phosphate <=> CoA + N-Acetyl-D-glucosamine 6-phosphate (R02058, EC 2.3.1.4). Catalysed by glucosamine-phosphate N-acetyltransferase: gnpnat1 (121705948).
Step 3: N-Acetyl-D-glucosamine 6-phosphate <=> N-Acetyl-alpha-D-glucosamine 1-phosphate (R08193, EC 5.4.2.3). Catalysed by phosphoacetylglucosamine mutase: pgm3 (121711551).
Step 4: N-Acetyl-alpha-D-glucosamine 1-phosphate => UDP-N-acetyl-alpha-D-glucosamine. UTP + N-Acetyl-alpha-D-glucosamine 1-phosphate <=> Diphosphate + UDP-N-acetyl-alpha-D-glucosamine (R00416, EC 2.7.7.23). Catalysed by UDP-N-acetylglucosamine/UDP-N-acetylgalactosamine diphosphorylase: uap1 (121678289), uap1l1 (121680325).

Reaction sequence 2
Step 1: alpha-D-Glucose => alpha-D-Glucose 6-phosphate. ATP + alpha-D-Glucose <=> ADP + alpha-D-Glucose 6-phosphate (R01786, EC 2.7.1.1, 2.7.1.2). Catalysed by hexokinase: hk1 (121685909), hkdc1 (121685910), 121708963, hk2 (121715382), 121718144; glucokinase: gck (121715864).
Step 2: alpha-D-Glucose 6-phosphate <=> D-Glucose 1-phosphate. D-Glucose 1-phosphate <=> alpha-D-Glucose 6-phosphate (R00959, EC 5.4.2.2). Catalysed by phosphoglucomutase: pgm1 (121677533), 121678652; phosphoglucomutase / phosphopentomutase: pgm2 (121720207).
Step 3: D-Glucose 1-phosphate <=> UDP-glucose. UTP + D-Glucose 1-phosphate <=> Diphosphate + UDP-glucose (R00289, EC 2.7.7.9). Catalysed by UTP--glucose-1-phosphate uridylyltransferase: ugp2b (121684946), ugp2a (121718600).

Reaction sequence 3
Step 1: D-Mannose => D-Mannose 6-phosphate. ATP + D-Mannose <=> ADP + D-Mannose 6-phosphate (R01326, EC 2.7.1.1). Catalysed by hexokinase: hk1, hkdc1, 121708963, hk2, 121718144.
Step 2: D-Mannose 6-phosphate <=> D-Mannose 1-phosphate (R01818, EC 5.4.2.8). Catalysed by phosphomannomutase: 121700585, pmm1 (121706325), pmm2 (121718984).
Step 3: D-Mannose 1-phosphate <=> GDP-mannose. GTP + D-Mannose 1-phosphate <=> Diphosphate + GDP-mannose (R00885, EC 2.7.7.13). Catalysed by mannose-1-phosphate guanylyltransferase: gmppaa (121689430), gmppab (121699062), gmppb (121707454).

Reaction sequence 4
Step 1: alpha-D-Galactose => alpha-D-Galactose 1-phosphate. ATP + alpha-D-Galactose <=> ADP + alpha-D-Galactose 1-phosphate (R01092, EC 2.7.1.6). Catalysed by galactokinase: galk1 (121700088).
Step 2: alpha-D-Galactose 1-phosphate <=> UDP-alpha-D-galactose. UDP-glucose + alpha-D-Galactose 1-phosphate <=> D-Glucose 1-phosphate + UDP-alpha-D-galactose (R00955, EC 2.7.7.12). Catalysed by UDPglucose--hexose-1-phosphate uridylyltransferase: galt (121679800).

Reaction sequence 5
Step 1: L-Fucose => L-Fucose 1-phosphate. ATP + L-Fucose <=> ADP + L-Fucose 1-phosphate (R03161, EC 2.7.1.52). Catalysed by fucokinase: 121723416.
Step 2: L-Fucose 1-phosphate <=> GDP-L-fucose. GTP + L-Fucose 1-phosphate <=> Diphosphate + GDP-L-fucose (R01951, EC 2.7.7.30). Catalysed by fucose-1-phosphate guanylyltransferase: fpgt (121724812).

Reaction sequence 6 (genes listed for only part of it)
Step 1: UDP-glucose => UDP-glucuronate. UDP-glucose + H2O + 2 NAD+ <=> UDP-glucuronate + 2 NADH + 2 H+ (R00286, EC 1.1.1.22). Catalysed by UDPglucose 6-dehydrogenase: ugdh (121715457), 121723606.
Step 2: UDP-glucuronate => UDP-D-xylose. UDP-glucuronate <=> UDP-D-xylose + CO2 (R01384, EC 4.1.1.35). Catalysed by UDP-glucuronate decarboxylase: uxs1 (121695389).
Step 3: UDP-D-xylose <=> UDP-L-arabinose. Reaction R01473. No gene is listed for this step.

Further reactions
N-Acetyl-alpha-D-galactosamine 1-phosphate <=> UDP-N-acetyl-D-galactosamine. UTP + N-Acetyl-alpha-D-galactosamine 1-phosphate <=> Diphosphate + UDP-N-acetyl-D-galactosamine (R10183, EC 2.7.7.83). Catalysed by UDP-N-acetylglucosamine/UDP-N-acetylgalactosamine diphosphorylase: uap1, uap1l1.
N-Acetyl-D-glucosamine => N-Acetyl-D-glucosamine 6-phosphate. ATP + N-Acetyl-D-glucosamine <=> ADP + N-Acetyl-D-glucosamine 6-phosphate (R01201, EC 2.7.1.59). Catalysed by N-acetylglucosamine kinase: nagk (121689694).
D-Fructose 6-phosphate <=> D-Mannose 6-phosphate. D-Mannose 6-phosphate <=> D-Fructose 6-phosphate (R00772, EC 5.3.1.8). Catalysed by mannose-6-phosphate isomerase: mpi (121723265).
UDP-glucose <=> UDP-alpha-D-galactose (R00291, EC 5.1.3.2). Catalysed by UDP-glucose 4-epimerase: gale (121693660).
D-Glucuronate => D-Glucuronate 1-phosphate. ATP + D-Glucuronate <=> ADP + D-Glucuronate 1-phosphate (R01476, EC 2.7.1.43). Catalysed by glucuronokinase: 121688613.
D-Glucosamine 6-phosphate => D-Fructose 6-phosphate. D-Glucosamine 6-phosphate + H2O <=> D-Fructose 6-phosphate + Ammonia (R00765, EC 3.5.99.6). Catalysed by glucosamine-6-phosphate deaminase: gnpda2 (121682310), gnpda1 (121694022).
UDP-N-acetyl-alpha-D-glucosamine => Chitin. UDP-N-acetyl-alpha-D-glucosamine + Chitin <=> UDP + Chitin (R02335, EC 2.4.1.16). Catalysed by chitin synthase: chs1 (121684799), 121684882, chs2 (121723557).
Chitin => N-Acetyl-D-glucosamine. Chitin + H2O <=> N-Acetyl-D-glucosamine + Chitin (R01206, EC 3.2.1.14). Catalysed by chitinase: 121706519, chia.1 (121706807), 121707005, 121707106, chia.2 (121707114), 121707560, 121714222, 121714226.
N-Acetyl-D-glucosamine <=> N-Acetyl-D-mannosamine (R01207, EC 5.1.3.8). Catalysed by N-acylglucosamine 2-epimerase: 121714063.
N-Acetyl-D-mannosamine => N-Acetyl-D-mannosamine 6-phosphate. ATP + N-Acetyl-D-mannosamine <=> ADP + N-Acetyl-D-mannosamine 6-phosphate (R02705, EC 2.7.1.60). Catalysed by bifunctional UDP-N-acetylglucosamine 2-epimerase / N-acetylmannosamine kinase: gne (121698656).
N-Acetyl-D-glucosamine 6-phosphate => D-Glucosamine 6-phosphate. N-Acetyl-D-glucosamine 6-phosphate + H2O <=> D-Glucosamine 6-phosphate + Acetate (R02059, EC 3.5.1.25). Catalysed by N-acetylglucosamine-6-phosphate deacetylase: amdhd2 (121704662).
D-Glucosamine => D-Glucosamine 6-phosphate. ATP + D-Glucosamine <=> ADP + D-Glucosamine 6-phosphate (R01961, EC 2.7.1.1). Catalysed by hexokinase: hk1, hkdc1, 121708963, hk2, 121718144.
Chitin => Chitobiose. Chitin + H2O <=> Chitobiose + Chitin (R02334, EC 3.2.1.14). Catalysed by chitinase: 121706519, chia.1, 121707005, 121707106, chia.2, 121707560, 121714222, 121714226.
alpha-D-Glucose 6-phosphate <=> beta-D-Fructose 6-phosphate (R02740, EC 5.3.1.9). Catalysed by glucose-6-phosphate isomerase: gpib (121681145).
alpha-D-Glucose 6-phosphate <=> D-Fructose 6-phosphate (R13199, EC 5.3.1.9). Catalysed by glucose-6-phosphate isomerase: gpib.
D-Fructose => D-Fructose 6-phosphate. ATP + D-Fructose <=> ADP + D-Fructose 6-phosphate (R00760, EC 2.7.1.1). Catalysed by hexokinase: hk1, hkdc1, 121708963, hk2, 121718144.
N-Acetyl-D-galactosamine => N-Acetyl-alpha-D-galactosamine 1-phosphate. N-Acetyl-D-galactosamine + ATP <=> N-Acetyl-alpha-D-galactosamine 1-phosphate + ADP (R08967, EC 2.7.1.157). Catalysed by N-acetylgalactosamine kinase: galk2 (121723826).

This pathway is Amino sugar and nucleotide sugar metabolism - Alosa sapidissima (American shad).
KEGG pathway asad00520
Class: Metabolism > Glycan biosynthesis and metabolism

Modules complete in this genome
UDP-Glc biosynthesis, Glc => UDP-Glc (M00549)
UDP-Gal biosynthesis, Gal => UDP-Gal (M00554)
UDP-GlcNAc biosynthesis, eukaryotes, Fru-6P => UDP-GlcNAc (M00892)
UDP-GlcNAc biosynthesis, GlcNAc => UDP-GlcNAc (M01003)
GDP-Man biosynthesis, Man => GDP-Man (M01015)
GDP-L-Fuc biosynthesis, L-Fuc => GDP-L-Fuc (M01001)
GDP-Man biosynthesis, Fru-6P => GDP-Man (M01000)
